Vitamin B6 metabolism - Bacillus zhangzhouensis
KEGG pathway bzh00750
Organism: Bacillus zhangzhouensis (Prokaryotes > Bacteria > Bacilli > Bacillus)
Derived from the reference map by orthology, which does not show that the pathway is active here.
Only part of this genome's gene assignments is listed here.
Class: Metabolism > Metabolism of cofactors and vitamins

[Reactions]
  2-Oxo-3-hydroxy-4-phosphobutanoate <=> O-Phospho-4-hydroxy-L-threonine. O-Phospho-4-hydroxy-L-threonine + 2-Oxoglutarate <=> 2-Oxo-3-hydroxy-4-phosphobutanoate + L-Glutamate (R05085, EC 2.6.1.52). Catalysed by phosphoserine aminotransferase: serC (NF868_04350).
  D-Ribose 5-phosphate + D-Glyceraldehyde 3-phosphate + L-Glutamine => Pyridoxal phosphate. D-Ribose 5-phosphate + D-Glyceraldehyde 3-phosphate + L-Glutamine <=> Pyridoxal phosphate + L-Glutamate + 3 H2O + Orthophosphate (R10089, EC 4.3.3.6). Catalysed by pyridoxal 5'-phosphate synthase pdxS subunit: pdxS (NF868_00085); pyridoxal 5'-phosphate synthase pdxT subunit: pdxT (NF868_00090).
  O-Phospho-4-hydroxy-L-threonine => 4-Hydroxy-L-threonine. O-Phospho-4-hydroxy-L-threonine + H2O <=> 4-Hydroxy-L-threonine + Orthophosphate (R05086, EC 4.2.3.1). Catalysed by threonine synthase: thrC (NF868_13655).
  Pyridoxal => Pyridoxal phosphate. ATP + Pyridoxal <=> ADP + Pyridoxal phosphate (R00174, EC 2.7.1.35). Catalysed by pyridoxine kinase: NF868_15925.
  Pyridoxine => Pyridoxine phosphate. ATP + Pyridoxine <=> ADP + Pyridoxine phosphate (R01909, EC 2.7.1.35). Catalysed by pyridoxine kinase: NF868_15925.
  Pyridoxamine => Pyridoxamine phosphate. ATP + Pyridoxamine <=> ADP + Pyridoxamine phosphate (R02493, EC 2.7.1.35). Catalysed by pyridoxine kinase: NF868_15925.

[Modules complete in this genome]
  Pyridoxal phosphate biosynthesis, R5P + glyceraldehyde-3P + glutamine => pyridoxal-P (M00916)
